Pathway: Glycolysis / Gluconeogenesis - Ectopseudomonas khazarica
KEGG pathway pkh00010
Organism: Ectopseudomonas khazarica (Prokaryotes > Bacteria > other Gammaproteobacteria > Ectopseudomonas)
The steps and any description are KEGG's general ones. This genome's genes are matched to them by orthology.
Only part of this genome's gene assignments is listed here.
Class: Metabolism > Carbohydrate metabolism

Gluconeogenesis, oxaloacetate => fructose-6P (module M00003, complete in this genome)
Step 1: Oxaloacetate => Phosphoenolpyruvate. ATP + Oxaloacetate <=> ADP + Phosphoenolpyruvate + CO2 (R00341, EC 4.1.1.49). Catalysed by phosphoenolpyruvate carboxykinase (ATP): JLK41_01790.
Step 2: Phosphoenolpyruvate <=> 2-Phospho-D-glycerate. 2-Phospho-D-glycerate <=> Phosphoenolpyruvate + H2O (R00658, EC 4.2.1.11). Catalysed by enolase 1/2/3: eno (JLK41_13020), eno (JLK41_17210).
Step 3: 2-Phospho-D-glycerate <=> 3-Phospho-D-glycerate (R01518, EC 5.4.2.12). Catalysed by 2,3-bisphosphoglycerate-independent phosphoglycerate mutase: JLK41_13030, JLK41_23305.
Step 4: 3-Phospho-D-glycerate <=> 3-Phospho-D-glyceroyl phosphate. ATP + 3-Phospho-D-glycerate <=> ADP + 3-Phospho-D-glyceroyl phosphate (R01512, EC 2.7.2.3). Catalysed by phosphoglycerate kinase: JLK41_02095.
Step 5: 3-Phospho-D-glyceroyl phosphate <=> D-Glyceraldehyde 3-phosphate. D-Glyceraldehyde 3-phosphate + Orthophosphate + NAD+ <=> 3-Phospho-D-glyceroyl phosphate + NADH + H+ (R01061, EC 1.2.1.12). Catalysed by glyceraldehyde 3-phosphate dehydrogenase (phosphorylating): gap (JLK41_06810), gap (JLK41_07515), JLK41_08225.
Step 6: D-Glyceraldehyde 3-phosphate <=> Glycerone phosphate (R01015, EC 5.3.1.1). Catalysed by triosephosphate isomerase (TIM): JLK41_20030.
Step 7: Glycerone phosphate + D-Glyceraldehyde 3-phosphate <=> D-Fructose 1,6-bisphosphate. D-Fructose 1,6-bisphosphate <=> Glycerone phosphate + D-Glyceraldehyde 3-phosphate (R01068, EC 4.1.2.13). Catalysed by fructose-bisphosphate aldolase, class II: fba (JLK41_02110).
Step 8: D-Fructose 1,6-bisphosphate => D-Fructose 6-phosphate. D-Fructose 1,6-bisphosphate + H2O <=> D-Fructose 6-phosphate + Orthophosphate (R00762, EC 3.1.3.11). Catalysed by fructose-1,6-bisphosphatase I: JLK41_02415.

Pyruvate oxidation, pyruvate => acetyl-CoA (module M00307, complete in this genome)
Step 1: Pyruvate + Thiamin diphosphate => 2-(alpha-Hydroxyethyl)thiamine diphosphate. Pyruvate + Thiamin diphosphate <=> 2-(alpha-Hydroxyethyl)thiamine diphosphate + CO2 (R00014, EC 1.2.4.1). Catalysed by pyruvate dehydrogenase E1 component: aceE (JLK41_02775).
Step 2: 2-(alpha-Hydroxyethyl)thiamine diphosphate + Enzyme N6-(lipoyl)lysine <=> [Dihydrolipoyllysine-residue acetyltransferase] S-acetyldihydrolipoyllysine + Thiamin diphosphate (R03270, EC 1.2.4.1). Catalysed by pyruvate dehydrogenase E1 component: aceE.
Step 3: [Dihydrolipoyllysine-residue acetyltransferase] S-acetyldihydrolipoyllysine <=> Acetyl-CoA + Enzyme N6-(dihydrolipoyl)lysine. Acetyl-CoA + Enzyme N6-(dihydrolipoyl)lysine <=> CoA + [Dihydrolipoyllysine-residue acetyltransferase] S-acetyldihydrolipoyllysine (R02569, EC 2.3.1.12). Catalysed by pyruvate dehydrogenase E2 component (dihydrolipoyllysine-residue acetyltransferase): aceF (JLK41_02770).
* Alternative to steps 1-3: Pyruvate => Acetyl-CoA. Pyruvate + CoA + NAD+ <=> Acetyl-CoA + CO2 + NADH + H+ (R00209, EC 1.2.1.104). Catalysed by pyruvate dehydrogenase E1 component: aceE; dihydrolipoyl dehydrogenase: lpdA (JLK41_05515), lpdA (JLK41_11350); pyruvate dehydrogenase E2 component (dihydrolipoyllysine-residue acetyltransferase): aceF.
Step 4: Enzyme N6-(dihydrolipoyl)lysine <=> Enzyme N6-(lipoyl)lysine. Enzyme N6-(dihydrolipoyl)lysine + NAD+ <=> Enzyme N6-(lipoyl)lysine + NADH + H+ (R07618, EC 1.8.1.4). Catalysed by dihydrolipoyl dehydrogenase: lpdA.

Glycolysis (Embden-Meyerhof pathway), glucose => pyruvate (module M00001, partly present)
Step 1: alpha-D-Glucose => alpha-D-Glucose 6-phosphate. ATP + alpha-D-Glucose <=> ADP + alpha-D-Glucose 6-phosphate (R01786, EC 2.7.1.2). Catalysed by glucokinase: JLK41_12970, JLK41_17545.
Step 2: alpha-D-Glucose 6-phosphate <=> D-Fructose 6-phosphate (R13199, EC 5.3.1.9). Catalysed by glucose-6-phosphate isomerase: pgi (JLK41_19935), pgi (JLK41_24575).
Step 3: D-Fructose 6-phosphate => D-Fructose 1,6-bisphosphate. Reaction R00756 or R05805.
Step 4: D-Fructose 1,6-bisphosphate <=> Glycerone phosphate + D-Glyceraldehyde 3-phosphate. Reaction R01068 (fba), as in step 7 of module M00003.
Step 5: Glycerone phosphate <=> D-Glyceraldehyde 3-phosphate. Reaction R01015 (JLK41_20030), as in step 6 of module M00003.
Step 6: D-Glyceraldehyde 3-phosphate <=> 3-Phospho-D-glyceroyl phosphate. Reaction R01061 (gap, JLK41_08225), as in step 5 of module M00003.
Step 7: 3-Phospho-D-glyceroyl phosphate <=> 3-Phospho-D-glycerate. Reaction R01512 (JLK41_02095), as in step 4 of module M00003.
Step 8: 3-Phospho-D-glycerate <=> 2-Phospho-D-glycerate. Reaction R01518 (JLK41_13030, JLK41_23305), as in step 3 of module M00003.
Step 9: 2-Phospho-D-glycerate <=> Phosphoenolpyruvate. Reaction R00658 (eno), as in step 2 of module M00003.
Step 10: Phosphoenolpyruvate => Pyruvate. ATP + Pyruvate <=> ADP + Phosphoenolpyruvate (R00200, EC 2.7.1.40). Catalysed by pyruvate kinase: pyk (JLK41_13010), pyk (JLK41_14560), pyk (JLK41_15925).

Further reactions
* alpha-D-Glucose <=> beta-D-Glucose (R01602, EC 5.1.3.3). Catalysed by aldose 1-epimerase: JLK41_18375.
* beta-D-Glucose => beta-D-Glucose 6-phosphate. ATP + beta-D-Glucose <=> ADP + beta-D-Glucose 6-phosphate (R01600, EC 2.7.1.2). Catalysed by glucokinase: JLK41_12970, JLK41_17545.
* alpha-D-Glucose 6-phosphate <=> beta-D-Glucose 6-phosphate (R02739, EC 5.1.3.15, 5.3.1.9). Catalysed by glucose-6-phosphate 1-epimerase: JLK41_00410; glucose-6-phosphate isomerase: pgi.
* alpha-D-Glucose 6-phosphate <=> beta-D-Fructose 6-phosphate (R02740, EC 5.3.1.9). Catalysed by glucose-6-phosphate isomerase: pgi.
* D-Glyceraldehyde 3-phosphate => 3-Phospho-D-glycerate. D-Glyceraldehyde 3-phosphate + NADP+ + H2O <=> 3-Phospho-D-glycerate + NADPH + H+ (R01058, EC 1.2.1.9). Catalysed by glyceraldehyde-3-phosphate dehydrogenase (NADP+): JLK41_13025.
* Pyruvate <=> Phosphoenolpyruvate. ATP + Pyruvate + H2O <=> AMP + Phosphoenolpyruvate + Orthophosphate (R00199, EC 2.7.9.2). Catalysed by pyruvate, water dikinase: ppsA (JLK41_13795).
* Acetate => Acetyl-CoA. ATP + Acetate + CoA <=> AMP + Diphosphate + Acetyl-CoA (R00235, EC 6.2.1.1). Catalysed by acetyl-CoA synthetase: JLK41_14040, acs (JLK41_17625), acs (JLK41_19940).
* Acetaldehyde <=> Acetate. Acetaldehyde + NADP+ + H2O <=> Acetate + NADPH + H+ (R00711, EC 1.2.1.-). Catalysed by aldehyde dehydrogenase: JLK41_15360, JLK41_19490.
* Ethanol <=> Acetaldehyde. Ethanol + NADP+ <=> Acetaldehyde + NADPH + H+ (R00746, EC 1.1.1.2). Catalysed by alcohol/geraniol dehydrogenase (NADP+): JLK41_20850.
* Ethanol <=> Acetaldehyde. Ethanol + NAD+ <=> Acetaldehyde + NADH + H+ (R00754, EC 1.1.1.1). Catalysed by alcohol dehydrogenase: JLK41_01005; S-(hydroxymethyl)glutathione dehydrogenase / alcohol dehydrogenase: JLK41_17180; alcohol dehydrogenase, propanol-preferring: adhP (JLK41_00445).
* D-Glucose 1-phosphate <=> alpha-D-Glucose 6-phosphate (R00959, EC 5.4.2.2). Catalysed by phosphomannomutase / phosphoglucomutase: algC (JLK41_24070).
* Ethanol <=> Acetaldehyde. Ethanol + 2 Ferricytochrome c <=> 2 Ferrocytochrome c + Acetaldehyde + 2 H+ (R05198, EC 1.1.2.8). Catalysed by alcohol dehydrogenase (cytochrome c): JLK41_15365, exaA (JLK41_15395).

Modules complete in this genome
* Glycolysis, core module involving three-carbon compounds (M00002)
* Gluconeogenesis, oxaloacetate => fructose-6P (M00003)
* Pyruvate oxidation, pyruvate => acetyl-CoA (M00307)
